Organism: Triticum dicoccoides
Source: MapMan bin assignment (PLAZA 5.0)

Red/far red (27):
LOC119276659, LOC119285266, LOC119285499, LOC119286860, LOC119294858, LOC119303890, LOC119312586, LOC119349634, LOC119365974, TRIDC1AG011790, TRIDC1AG060430, TRIDC1BG040130, TRIDC2AG035600, TRIDC2BG039540, TRIDC3BG047690, TRIDC4BG031850, TRIDC5AG026630, TRIDC5AG057090, TRIDC5AG060800, TRIDC5BG009110, TRIDC5BG059120, TRIDC5BG061100, TRIDC5BG064860, TRIDC6AG048850, TRIDC6BG057160,
TRIDC7AG069360, TRIDC7BG063800

UV-A/blue (48):
LOC119311067 LOC119355084 TRIDC7BG062120 TRIDC4AG025480 LOC119316934 LOC119286796 TRIDC2BG042830 LOC119338045 TRIDC4BG027180 TRIDC7AG026690 TRIDC3BG018200 TRIDC6BG034540 TRIDC5AG032000 LOC119363984 LOC119294921 TRIDC2BG049420 LOC119287482 TRIDC7BG048500 LOC119275148 LOC119340392 TRIDC5AG041960 TRIDC4AG001570 LOC119354856 TRIDC3AG059850 TRIDC7AG033130
TRIDC2AG046720 LOC119309231 LOC119291119 TRIDC5AG026040 TRIDC2AG039770 LOC119322352 LOC119278108 LOC119322215 TRIDC6AG016070 TRIDC5BG045910 TRIDC5BG027180 TRIDC7AG056190 TRIDC7AG034390 TRIDC5BG041520 TRIDC7BG017260 LOC119302246 LOC119291617 LOC119267286 TRIDC5AG039180 LOC119364211 TRIDC7AG060210 TRIDC7BG053210 LOC119317171

UV-B (9):
- LOC119267389 (transcription factor HY5-like)
- LOC119331663 (transcription factor HY5-like)
- LOC119355205 (ultraviolet-B receptor UVR8-like)
- TRIDC2BG047150
- TRIDC3BG020970
- TRIDC6AG021300
- TRIDC6AG026000
- TRIDC6BG027100
- TRIDC6BG032200

MapMan bin: External stimuli response > light
Identifier: 26.1
Parent bin: External stimuli response
Child terms with annotated genes: External stimuli response > light > red/far red light (27); External stimuli response > light > UV-A/blue light (48); External stimuli response > light > UV-B light (9)
